A KEGG organism pathway
Organism: Phycicoccus endophyticus (Prokaryotes > Bacteria > Actinomycetota > Phycicoccus)
Derived from the reference map by orthology, which does not show that the pathway is active here.

Reactions
* 2-Oxo-3-hydroxy-4-phosphobutanoate <=> O-Phospho-4-hydroxy-L-threonine. O-Phospho-4-hydroxy-L-threonine + 2-Oxoglutarate <=> 2-Oxo-3-hydroxy-4-phosphobutanoate + L-Glutamate (R05085, EC 2.6.1.52). Catalysed by phosphoserine aminotransferase: H9L10_00835.
* Pyridoxine phosphate => Pyridoxal phosphate. Pyridoxine phosphate + Oxygen <=> Hydrogen peroxide + Pyridoxal phosphate (R00278, EC 1.4.3.5). Catalysed by pyridoxamine 5'-phosphate oxidase: pdxH (H9L10_00855).
* D-Ribose 5-phosphate + D-Glyceraldehyde 3-phosphate + L-Glutamine => Pyridoxal phosphate. D-Ribose 5-phosphate + D-Glyceraldehyde 3-phosphate + L-Glutamine <=> Pyridoxal phosphate + L-Glutamate + 3 H2O + Orthophosphate (R10089, EC 4.3.3.6). Catalysed by pyridoxal 5'-phosphate synthase pdxS subunit: pdxS (H9L10_06320); pyridoxal 5'-phosphate synthase pdxT subunit: pdxT (H9L10_06310).
* O-Phospho-4-hydroxy-L-threonine => 4-Hydroxy-L-threonine. O-Phospho-4-hydroxy-L-threonine + H2O <=> 4-Hydroxy-L-threonine + Orthophosphate (R05086, EC 4.2.3.1). Catalysed by threonine synthase: H9L10_08810.
* Pyridoxal => Pyridoxal phosphate. ATP + Pyridoxal <=> ADP + Pyridoxal phosphate (R00174, EC 2.7.1.35). Catalysed by pyridoxine kinase: pdxY (H9L10_07680).
* Pyridoxine <=> Pyridoxal. Pyridoxine + Oxygen <=> Pyridoxal + Hydrogen peroxide (R01711, EC 1.4.3.5). Catalysed by pyridoxamine 5'-phosphate oxidase: pdxH.
* Pyridoxine => Pyridoxine phosphate. ATP + Pyridoxine <=> ADP + Pyridoxine phosphate (R01909, EC 2.7.1.35). Catalysed by pyridoxine kinase: pdxY.
* Pyridoxamine phosphate => Pyridoxal phosphate. Pyridoxamine phosphate + H2O + Oxygen <=> Pyridoxal phosphate + Ammonia + Hydrogen peroxide (R00277, EC 1.4.3.5). Catalysed by pyridoxamine 5'-phosphate oxidase: pdxH.
* Pyridoxamine <=> Pyridoxal. Pyridoxamine + H2O + Oxygen <=> Pyridoxal + Ammonia + Hydrogen peroxide (R01710, EC 1.4.3.5). Catalysed by pyridoxamine 5'-phosphate oxidase: pdxH.
* Pyridoxamine => Pyridoxamine phosphate. ATP + Pyridoxamine <=> ADP + Pyridoxamine phosphate (R02493, EC 2.7.1.35). Catalysed by pyridoxine kinase: pdxY.

This pathway is Vitamin B6 metabolism - Phycicoccus endophyticus.
KEGG pathway pei00750
Class: Metabolism > Metabolism of cofactors and vitamins

Modules complete in this genome
* Pyridoxal phosphate biosynthesis, R5P + glyceraldehyde-3P + glutamine => pyridoxal-P (M00916)
